MapMan bin: Cell cycle organisation > mitosis and meiosis > sister chromatid separation > cohesin regulator complex
Species: Spirodela polyrhiza
Database: MapMan bin assignment (PLAZA 5.0)
Identifier: 13.3.4.1
Parent bin: Cell cycle organisation > mitosis and meiosis > sister chromatid separation
Child terms with annotated genes: Cell cycle organisation > mitosis and meiosis > sister chromatid separation > cohesin regulator complex > component SMC1/TTN8 (2); Cell cycle organisation > mitosis and meiosis > sister chromatid separation > cohesin regulator complex > component SMC3/TTN7 (1); Cell cycle organisation > mitosis and meiosis > sister chromatid separation > cohesin regulator complex > mitotic-specific Kleisin-type component SCC1 (2); Cell cycle organisation > mitosis and meiosis > sister chromatid separation > cohesin regulator complex > meiotic-specific Kleisin-type component SYN1 (1); Cell cycle organisation > mitosis and meiosis > sister chromatid separation > cohesin regulator complex > component SCC3 (1)

Cell cycle organisation > mitosis and meiosis > sister chromatid separation > cohesin regulator complex > component SMC1/TTN8 (2):
Spipo11G0064000, Spipo11G0064100

Cell cycle organisation > mitosis and meiosis > sister chromatid separation > cohesin regulator complex > component SMC3/TTN7 (1):
Spipo21G0007200

Cell cycle organisation > mitosis and meiosis > sister chromatid separation > cohesin regulator complex > mitotic-specific Kleisin-type component SCC1 (2):
Spipo0G0179000, Spipo9G0054800

Cell cycle organisation > mitosis and meiosis > sister chromatid separation > cohesin regulator complex > meiotic-specific Kleisin-type component SYN1 (1):
- Spipo10G0023700

Cell cycle organisation > mitosis and meiosis > sister chromatid separation > cohesin regulator complex > component SCC3 (1):
Spipo6G0007100
